MapMan bin: Protein modification > glycosylation > N-linked glycosylation > dolichol-phosphate-linked oligosaccharide precursor assembly > alpha-1,3/1,6-mannosyltransferase (ALG2)
Species: Cenchrus purpureus
Database: MapMan bin assignment (PLAZA 5.0)
Identifier: 18.1.1.4.4
Parent bin: Protein modification > glycosylation > N-linked glycosylation > dolichol-phosphate-linked oligosaccharide precursor assembly

Genes assigned to this bin (3):
- GWHGAORA021659
- GWHGAORA062853
- GWHGAORA062833
